MapMan bin: Solute transport > primary active transport > V-type ATPase complex > peripheral V1 subcomplex
Species: Gossypium hirsutum
Database: MapMan bin assignment (PLAZA 5.0)
Identifier: 24.1.1.2
Parent bin: Solute transport > primary active transport > V-type ATPase complex
Child terms with annotated genes: Solute transport > primary active transport > V-type ATPase complex > peripheral V1 subcomplex > subunit A (4); Solute transport > primary active transport > V-type ATPase complex > peripheral V1 subcomplex > subunit B (8); Solute transport > primary active transport > V-type ATPase complex > peripheral V1 subcomplex > subunit C (4); Solute transport > primary active transport > V-type ATPase complex > peripheral V1 subcomplex > subunit D (4); Solute transport > primary active transport > V-type ATPase complex > peripheral V1 subcomplex > subunit E (6); Solute transport > primary active transport > V-type ATPase complex > peripheral V1 subcomplex > subunit F (6); Solute transport > primary active transport > V-type ATPase complex > peripheral V1 subcomplex > subunit G (6); Solute transport > primary active transport > V-type ATPase complex > peripheral V1 subcomplex > subunit H (4)

Solute transport > primary active transport > V-type ATPase complex > peripheral V1 subcomplex > subunit A (4):
- Gohir.D10G002200
- Gohir.A05G114800
- Gohir.D05G115200
- Gohir.A10G002200

Solute transport > primary active transport > V-type ATPase complex > peripheral V1 subcomplex > subunit B (8):
Gohir.A09G175600, Gohir.D01G095700, Gohir.A11G003800, Gohir.A01G109000, Gohir.D11G003300, Gohir.A05G256100, Gohir.D09G170600, Gohir.D05G257700

Solute transport > primary active transport > V-type ATPase complex > peripheral V1 subcomplex > subunit C (4):
- Gohir.A11G063400
- Gohir.D11G067700
- Gohir.A05G334700
- Gohir.D04G073600

Solute transport > primary active transport > V-type ATPase complex > peripheral V1 subcomplex > subunit D (4):
- Gohir.A05G377700
- Gohir.A11G059800
- Gohir.D04G038000
- Gohir.D11G063900

Solute transport > primary active transport > V-type ATPase complex > peripheral V1 subcomplex > subunit E (6):
- Gohir.A02G002100
- Gohir.D12G232300
- Gohir.A12G231200
- Gohir.A08G115566
- Gohir.D02G002400
- Gohir.D08G136300

Solute transport > primary active transport > V-type ATPase complex > peripheral V1 subcomplex > subunit F (6):
Gohir.A08G188000, Gohir.A08G215400, Gohir.A13G052900, Gohir.D08G206400, Gohir.D08G232100, Gohir.D13G069500

Solute transport > primary active transport > V-type ATPase complex > peripheral V1 subcomplex > subunit G (6):
Gohir.D04G113400, Gohir.A13G024100, Gohir.D02G101600, Gohir.D13G023000, Gohir.A04G074600, Gohir.A02G087000

Solute transport > primary active transport > V-type ATPase complex > peripheral V1 subcomplex > subunit H (4):
Gohir.A02G127200 Gohir.A08G221656 Gohir.D03G053800 Gohir.D08G241000
